Organism: marine gamma proteobacterium HTCC2143. Proteins placed by automatic annotation (unreviewed entries).

Sub-pathway: L-serine from 3-phospho-D-glycerate
Step 1 of 3: phosphoglycerate dehydrogenase (EC 1.1.1.95); 2-oxoglutarate reductase (EC 1.1.1.399). Genes: GP2143_16481 (A0Y9R6), GP2143_06390 (A0YBX8)
  (2R)-3-phosphoglycerate + NAD(+) = 3-phosphooxypyruvate + NADH + H(+) [RHEA:12641]
  (R)-2-hydroxyglutarate + NAD(+) = 2-oxoglutarate + NADH + H(+) [RHEA:49612]
Step 2 of 3: phosphoserine transaminase (EC 2.6.1.52). Genes: serC (GP2143_10147, A0YDR6)
  O-phospho-L-serine + 2-oxoglutarate = 3-phosphooxypyruvate + L-glutamate [RHEA:14329]
  4-(phosphooxy)-L-threonine + 2-oxoglutarate = (R)-3-hydroxy-2-oxo-4-phosphooxybutanoate + L-glutamate [RHEA:16573]
Step 3 of 3: phosphoserine phosphatase (EC 3.1.3.3). Genes: GP2143_14771 (A0Y8S4)
  O-phospho-L-serine + H2O = L-serine + phosphate [RHEA:21208]
  O-phospho-D-serine + H2O = D-serine + phosphate [RHEA:24873]

Pathway: L-serine biosynthesis (amino-acid biosynthesis) in marine gamma proteobacterium HTCC2143.
